Tyrosine, Tryptophan, and Phenylalanine Metabolism in Lactobacillus senioris DSM 24302 JCM 17472
Subsystem of EMBL GEMs Lactobacillus senioris DSM 24302 JCM 17472, a genome-scale metabolic model of Lactobacillus senioris DSM 24302 JCM 17472. It holds 8 reactions and 1 gene.
The model file names no subsystems; reactions are grouped by the subsystem or pathway that their identifiers have in BiGG, VMH, KEGG or MetaCyc, so a group may be only a fragment of its pathway.

1. Phenylalanine transaminase, EC 2.6.1.9
   2-Oxoglutarate + L-Phenylalanine <=> L-Glutamate + Phenylpyruvate  (cytosol)
   Genes: WP_056977267.1

2. Tyrosine transaminase, EC 2.6.1.1, 2.6.1.5, 2.6.1.57
   2-Oxoglutarate + L-Tyrosine <=> 3-(4-Hydroxyphenyl)pyruvate + L-Glutamate  (cytosol)
   Genes: WP_056977267.1

3. Indolepyruvate ferredoxin oxidoreductase (phenylpyvurate)
   Coenzyme A + Phenylpyruvate + Ferredoxin (oxidized form 4:2) <=> CO2 + H+ + Phenylacetyl-CoA + Ferredoxin (reduced form 4:2)  (cytosol)

4. Shikimate kinase, EC 2.7.1.71
   ATP + Shikimate => ADP + H+ + Shikimate 5-phosphate  (cytosol)

5. 3-phosphoshikimate 1-carboxyvinyltransferase, EC 2.5.1.19
   Phosphoenolpyruvate + Shikimate 5-phosphate <=> 5-O-(1-Carboxyvinyl)-3-phosphoshikimate + Phosphate  (cytosol)

6. Chorismate synthase, EC 4.2.3.5
   5-O-(1-Carboxyvinyl)-3-phosphoshikimate => Chorismate + Phosphate  (cytosol)

7. Chorismate mutase, EC 5.4.99.5
   Chorismate => Prephenate  (cytosol)

8. Prephenate dehydrogenase, EC 1.3.1.12
   Nicotinamide adenine dinucleotide + Prephenate => 3-(4-Hydroxyphenyl)pyruvate + CO2 + Nicotinamide adenine dinucleotide - reduced  (cytosol)